Organism: Zostera marina
Source: MapMan bin assignment (PLAZA 5.0)

Zeaxanthin epoxidase (1):
Zosma03g34840

Neoxanthin synthase (2):
Zosma04g19060, Zosma06g17860

Neoxanthin cofactor (1):
Zosma04g17590

Neoxanthin cleavage protein (3):
Zosma01g07070, Zosma01g20220, Zosma04g22590

Xanthoxin oxidase molybdopterin sulfurase (1):
Zosma06g18940

Aldehyde oxidase (1):
Zosma06g30360

MapMan bin: Phytohormone action > abscisic acid > biosynthesis
Identifier: 11.1.1
Parent bin: Phytohormone action > abscisic acid
Child terms with annotated genes: Phytohormone action > abscisic acid > biosynthesis > zeaxanthin epoxidase (ABA1) (1); Phytohormone action > abscisic acid > biosynthesis > neoxanthin synthase (ABA4) (2); Phytohormone action > abscisic acid > biosynthesis > neoxanthin biosynthesis cofactor (NXD1) (1); Phytohormone action > abscisic acid > biosynthesis > neoxanthin cleavage protein (3); Phytohormone action > abscisic acid > biosynthesis > xanthoxin oxidase molybdopterin sulfurase (ABA3) (1); Phytohormone action > abscisic acid > biosynthesis > abscisic aldehyde oxidase (1)
